Pathway: Mycolic acid biosynthesis - Pedobacter endophyticus
KEGG pathway pex00074
Organism: Pedobacter endophyticus (Prokaryotes > Bacteria > Bacteroidota > Pedobacter)
Derived from the reference map by orthology, which does not show that the pathway is active here.
Class: Metabolism > Lipid metabolism

[Reactions]
Malonyl-CoA + Acyl-carrier protein => Malonyl-[acyl-carrier protein]. Malonyl-CoA + Acyl-carrier protein <=> CoA + Malonyl-[acyl-carrier protein] (R01626, EC 2.3.1.39). Catalysed by [acyl-carrier-protein] S-malonyltransferase: fabD (IZT61_12800).

[Other genes on the map]
IZT61_15310: acyl carrier protein [K02078]
IZT61_21280: acyl carrier protein [K02078]
IZT61_20025: acyl-ACP desaturase [K03921; EC 1.14.19.2, 1.14.19.11, 1.14.19.26]
